Organism: Quercus lobata
Source: ValleyoakCyc enzyme list, placed on PMN pathways by enzyme name (computationally predicted pathway/genome database)

Reaction steps:
1. oxaloacetate + L-glutamate <=> L-aspartate + 2-oxoglutarate (EC 2.6.1.1)
   enzyme: aspartate transaminase, encoded by QL06P050316, QL07P032803, QL08P042224, QL02P020044, QL02P032424, QL12P026611, QL12P039426, QL93P0171_0010

Genes (8): QL06P050316, QL07P032803, ASP1, ASP5, QL02P032424, ASP3, ACS12, QL93P0171_0010

This is the pathway L-aspartate biosynthesis

Identifier: ASPARTATESYN-PWY
Synonyms: L-aspartate biosynthesis and degradation
Pathway class: L-aspartate Biosynthesis
Part of: superpathway of L-threonine biosynthesis; superpathway of L-isoleucine biosynthesis I
Linked pathways: L-aspartate -> L-homoserine biosynthesis -> NAD de novo biosynthesis I (from aspartate) -> Amino Acid Biosynthesis -> phosphopantothenate biosynthesis I; oxaloacetate -> TCA cycle I (prokaryotic)
Evidence in the reference record: experimental

Summary (from the reference record of this pathway):
In addition to be a building block for protein synthesis, aspartate, along with glutamate, glutamine, and asparagine are used to transport nitrogen through out the plant, and they represent 70% total free amino acids in Arabidopsis. Nitrogen is first assimilated from the soil into glutamine and glutamate via glutamine synthetase and glutamate synthase, and later into aspartate and asparagine via aspartate aminotransferase and asparagine synthetase. There are six genes in Arabidopsis that encode aspartate aminotransferase, two for the cytosolic isoform (ASP2 and ASP4), two (ASP5 and AtAAT) for the chloroplast, one (ASP1) for mitochondrial, and one (ASP3) for peroxisomal. ASP2 encodes the major cytosolic isoform. It is responsible for synthesizing the bulk of aspartate in the light, which supplies the precursor for asparagine synthesis in the dark[PMID 12068109]. The chloroplast, mitochondrial and peroxisomal isoforms, along with malate dehydrogenase, are predicted to be involved in shuttling reducing powers (NADH) between subcellular compartments via the malate-aspartate shuttle[PMID 16623902].
